Organism: Fragaria vesca
Source: PlantRegMap (part 2 of 3)
Method: promoter scan with the factor's binding motif, no further support

Genes with the motif in their promoter, continued:
gene22411-v1.0-hybrid, gene00836-v1.0-hybrid, gene28855-v1.0-hybrid, gene32354-v1.0-hybrid, gene28719-v1.0-hybrid, gene01861-v1.0-hybrid, gene15739-v1.0-hybrid, gene02513-v1.0-hybrid, gene04228-v1.0-hybrid, gene26149-v1.0-hybrid, gene35178-v1.0-hybrid, gene29854-v1.0-hybrid, gene12180-v1.0-hybrid, gene31079-v1.0-hybrid, gene08366-v1.0-hybrid, gene22979-v1.0-hybrid, gene07513-v1.0-hybrid, gene12611-v1.0-hybrid, gene30988-v1.0-hybrid, gene13883-v1.0-hybrid, gene07702-v1.0-hybrid, gene26423-v1.0-hybrid, gene26778-v1.0-hybrid, gene28593-v1.0-hybrid, gene05337-v1.0-hybrid,
gene22205-v1.0-hybrid, gene01905-v1.0-hybrid, gene08451-v1.0-hybrid, gene12944-v1.0-hybrid, gene02186-v1.0-hybrid, gene07872-v1.0-hybrid, gene22660-v1.0-hybrid, gene24725-v1.0-hybrid, gene23720-v1.0-hybrid, gene02651-v1.0-hybrid, gene06343-v1.0-hybrid, gene34622-v1.0-hybrid, gene21187-v1.0-hybrid, gene09711-v1.0-hybrid, gene01048-v1.0-hybrid, gene21891-v1.0-hybrid, gene29083-v1.0-hybrid, gene28895-v1.0-hybrid, gene29898-v1.0-hybrid, gene08648-v1.0-hybrid, gene10429-v1.0-hybrid, gene09285-v1.0-hybrid, gene32128-v1.0-hybrid, gene22226-v1.0-hybrid, gene12324-v1.0-hybrid,
gene10779-v1.0-hybrid, gene00240-v1.0-hybrid, gene27303-v1.0-hybrid, gene18665-v1.0-hybrid, gene25079-v1.0-hybrid, gene16276-v1.0-hybrid, gene18246-v1.0-hybrid, gene23780-v1.0-hybrid, gene09642-v1.0-hybrid, gene01365-v1.0-hybrid, gene24754-v1.0-hybrid, gene22026-v1.0-hybrid, gene34035-v1.0-hybrid, gene10390-v1.0-hybrid, gene14897-v1.0-hybrid, gene32111-v1.0-hybrid, gene07863-v1.0-hybrid, gene27406-v1.0-hybrid, gene02123-v1.0-hybrid, gene13132-v1.0-hybrid, gene35073-v1.0-hybrid, gene00269-v1.0-hybrid, gene30951-v1.0-hybrid, gene32562-v1.0-hybrid, gene17890-v1.0-hybrid,
gene27801-v1.0-hybrid, gene01670-v1.0-hybrid, gene06134-v1.0-hybrid, gene06563-v1.0-hybrid, gene06552-v1.0-hybrid, gene13021-v1.0-hybrid, gene32282-v1.0-hybrid, gene05413-v1.0-hybrid, gene00379-v1.0-hybrid, gene09870-v1.0-hybrid, gene15957-v1.0-hybrid, gene01145-v1.0-hybrid, gene30928-v1.0-hybrid, gene30386-v1.0-hybrid, gene08224-v1.0-hybrid, gene07865-v1.0-hybrid, gene32246-v1.0-hybrid, gene12776-v1.0-hybrid, gene27942-v1.0-hybrid, gene14327-v1.0-hybrid, gene25974-v1.0-hybrid, gene19064-v1.0-hybrid, gene18270-v1.0-hybrid, gene14870-v1.0-hybrid, gene26641-v1.0-hybrid,
gene25735-v1.0-hybrid, gene11731-v1.0-hybrid, gene25278-v1.0-hybrid, gene23537-v1.0-hybrid, gene25446-v1.0-hybrid, gene13928-v1.0-hybrid, gene29608-v1.0-hybrid, gene28155-v1.0-hybrid, gene01565-v1.0-hybrid, gene09929-v1.0-hybrid, gene29787-v1.0-hybrid, gene34916-v1.0-hybrid, gene11607-v1.0-hybrid, gene30445-v1.0-hybrid, gene08367-v1.0-hybrid, gene02002-v1.0-hybrid, gene10555-v1.0-hybrid, gene20529-v1.0-hybrid, gene20684-v1.0-hybrid, gene24104-v1.0-hybrid, gene08223-v1.0-hybrid, gene06059-v1.0-hybrid, gene04197-v1.0-hybrid, gene01874-v1.0-hybrid, gene03070-v1.0-hybrid,
gene02243-v1.0-hybrid, gene34863-v1.0-hybrid, gene15977-v1.0-hybrid, gene07672-v1.0-hybrid, gene20169-v1.0-hybrid, gene09629-v1.0-hybrid, gene00123-v1.0-hybrid, gene22780-v1.0-hybrid, gene28479-v1.0-hybrid, gene29118-v1.0-hybrid, gene25819-v1.0-hybrid, gene30596-v1.0-hybrid, gene03962-v1.0-hybrid, gene00406-v1.0-hybrid, gene11646-v1.0-hybrid, gene24842-v1.0-hybrid, gene01325-v1.0-hybrid, gene02692-v1.0-hybrid, gene06429-v1.0-hybrid, gene29013-v1.0-hybrid, gene08280-v1.0-hybrid, gene32525-v1.0-hybrid, gene09568-v1.0-hybrid, gene10650-v1.0-hybrid, gene18581-v1.0-hybrid,
gene34368-v1.0-hybrid, gene17853-v1.0-hybrid, gene14969-v1.0-hybrid, gene25844-v1.0-hybrid, gene01216-v1.0-hybrid, gene26168-v1.0-hybrid, gene21910-v1.0-hybrid, gene22277-v1.0-hybrid, gene34696-v1.0-hybrid, gene08337-v1.0-hybrid, gene22779-v1.0-hybrid, gene14877-v1.0-hybrid, gene13797-v1.0-hybrid, gene19010-v1.0-hybrid, gene21829-v1.0-hybrid, gene22962-v1.0-hybrid, gene17725-v1.0-hybrid, gene21309-v1.0-hybrid, gene15823-v1.0-hybrid, gene17797-v1.0-hybrid, gene04995-v1.0-hybrid, gene01879-v1.0-hybrid, gene19325-v1.0-hybrid, gene21167-v1.0-hybrid, gene14270-v1.0-hybrid,
gene09473-v1.0-hybrid, gene12274-v1.0-hybrid, gene18537-v1.0-hybrid, gene19635-v1.0-hybrid, gene32392-v1.0-hybrid, gene23982-v1.0-hybrid, gene29253-v1.0-hybrid, gene03074-v1.0-hybrid, gene14118-v1.0-hybrid, gene08681-v1.0-hybrid, gene02299-v1.0-hybrid, gene06063-v1.0-hybrid, gene19759-v1.0-hybrid, gene06027-v1.0-hybrid, gene28733-v1.0-hybrid, gene22444-v1.0-hybrid, gene12023-v1.0-hybrid, gene27233-v1.0-hybrid, gene25696-v1.0-hybrid, gene09766-v1.0-hybrid, gene15092-v1.0-hybrid, gene26184-v1.0-hybrid, gene31172-v1.0-hybrid, gene25854-v1.0-hybrid, gene00942-v1.0-hybrid,
gene00337-v1.0-hybrid, gene15344-v1.0-hybrid, gene30330-v1.0-hybrid, gene08721-v1.0-hybrid, gene34198-v1.0-hybrid, gene32456-v1.0-hybrid, gene12217-v1.0-hybrid, gene25253-v1.0-hybrid, gene23772-v1.0-hybrid, gene11373-v1.0-hybrid, gene32089-v1.0-hybrid, gene04785-v1.0-hybrid, gene10068-v1.0-hybrid, gene12561-v1.0-hybrid, gene24942-v1.0-hybrid, gene03438-v1.0-hybrid, gene32485-v1.0-hybrid, gene15136-v1.0-hybrid, gene03460-v1.0-hybrid, gene11143-v1.0-hybrid, gene30407-v1.0-hybrid, gene11765-v1.0-hybrid, gene06453-v1.0-hybrid, gene11914-v1.0-hybrid, gene18456-v1.0-hybrid,
gene01668-v1.0-hybrid, gene31768-v1.0-hybrid, gene24539-v1.0-hybrid, gene24066-v1.0-hybrid, gene27860-v1.0-hybrid, gene09459-v1.0-hybrid, gene21272-v1.0-hybrid, gene00799-v1.0-hybrid, gene05867-v1.0-hybrid, gene13922-v1.0-hybrid, gene01187-v1.0-hybrid, gene28484-v1.0-hybrid, gene21525-v1.0-hybrid, gene26240-v1.0-hybrid, gene31254-v1.0-hybrid, gene17919-v1.0-hybrid, gene21533-v1.0-hybrid, gene24158-v1.0-hybrid, gene17067-v1.0-hybrid, gene21315-v1.0-hybrid, gene16220-v1.0-hybrid, gene31268-v1.0-hybrid, gene28298-v1.0-hybrid, gene31015-v1.0-hybrid, gene00973-v1.0-hybrid,
gene19475-v1.0-hybrid, gene19797-v1.0-hybrid, gene07596-v1.0-hybrid, gene06539-v1.0-hybrid, gene29891-v1.0-hybrid, gene34737-v1.0-hybrid, gene09050-v1.0-hybrid, gene05092-v1.0-hybrid, gene20606-v1.0-hybrid, gene22381-v1.0-hybrid, gene34583-v1.0-hybrid, gene12541-v1.0-hybrid, gene22801-v1.0-hybrid, gene26715-v1.0-hybrid, gene04897-v1.0-hybrid, gene04858-v1.0-hybrid, gene26562-v1.0-hybrid, gene22895-v1.0-hybrid, gene02333-v1.0-hybrid, gene02670-v1.0-hybrid, gene20207-v1.0-hybrid, gene00781-v1.0-hybrid, gene04529-v1.0-hybrid, gene26676-v1.0-hybrid, gene15048-v1.0-hybrid,
gene06742-v1.0-hybrid, gene09044-v1.0-hybrid, gene11225-v1.0-hybrid, gene11836-v1.0-hybrid, gene22606-v1.0-hybrid, gene12692-v1.0-hybrid, gene16715-v1.0-hybrid, gene22403-v1.0-hybrid, gene03709-v1.0-hybrid, gene24805-v1.0-hybrid, gene10842-v1.0-hybrid, gene05471-v1.0-hybrid, gene11675-v1.0-hybrid, gene15512-v1.0-hybrid, gene29640-v1.0-hybrid, gene20461-v1.0-hybrid, gene04196-v1.0-hybrid, gene00438-v1.0-hybrid, gene20264-v1.0-hybrid, gene31738-v1.0-hybrid, gene20930-v1.0-hybrid, gene17059-v1.0-hybrid, gene28280-v1.0-hybrid, gene28619-v1.0-hybrid, gene21670-v1.0-hybrid,
gene10395-v1.0-hybrid, gene31548-v1.0-hybrid, gene29167-v1.0-hybrid, gene21703-v1.0-hybrid, gene29022-v1.0-hybrid, gene30971-v1.0-hybrid, gene24903-v1.0-hybrid, gene24225-v1.0-hybrid, gene31069-v1.0-hybrid, gene15261-v1.0-hybrid, gene17340-v1.0-hybrid, gene15447-v1.0-hybrid, gene09360-v1.0-hybrid, gene20217-v1.0-hybrid, gene20975-v1.0-hybrid, gene10703-v1.0-hybrid, gene12057-v1.0-hybrid, gene31793-v1.0-hybrid, gene02671-v1.0-hybrid, gene17302-v1.0-hybrid, gene01017-v1.0-hybrid, gene12968-v1.0-hybrid, gene27540-v1.0-hybrid, gene23516-v1.0-hybrid, gene07870-v1.0-hybrid,
gene27257-v1.0-hybrid, gene13676-v1.0-hybrid, gene11886-v1.0-hybrid, gene01347-v1.0-hybrid, gene19407-v1.0-hybrid, gene17705-v1.0-hybrid, gene32665-v1.0-hybrid, gene14432-v1.0-hybrid, gene17863-v1.0-hybrid, gene05866-v1.0-hybrid, gene01349-v1.0-hybrid, gene07937-v1.0-hybrid, gene31848-v1.0-hybrid, gene01103-v1.0-hybrid, gene11629-v1.0-hybrid, gene05227-v1.0-hybrid, gene17061-v1.0-hybrid, gene20913-v1.0-hybrid, gene26792-v1.0-hybrid, gene12396-v1.0-hybrid, gene21247-v1.0-hybrid, gene22262-v1.0-hybrid, gene11107-v1.0-hybrid, gene15922-v1.0-hybrid, gene17459-v1.0-hybrid,
gene20622-v1.0-hybrid, gene24170-v1.0-hybrid, gene27700-v1.0-hybrid, gene25956-v1.0-hybrid, gene15422-v1.0-hybrid, gene11742-v1.0-hybrid, gene16447-v1.0-hybrid, gene15233-v1.0-hybrid, gene24530-v1.0-hybrid, gene15606-v1.0-hybrid, gene10012-v1.0-hybrid, gene12477-v1.0-hybrid, gene18245-v1.0-hybrid, gene33961-v1.0-hybrid, gene05940-v1.0-hybrid, gene27494-v1.0-hybrid, gene11519-v1.0-hybrid, gene14455-v1.0-hybrid, gene16152-v1.0-hybrid, gene07343-v1.0-hybrid, gene04344-v1.0-hybrid, gene23626-v1.0-hybrid, gene15485-v1.0-hybrid, gene22161-v1.0-hybrid, gene24021-v1.0-hybrid,
gene22091-v1.0-hybrid, gene31693-v1.0-hybrid, gene32677-v1.0-hybrid, gene29198-v1.0-hybrid, gene15263-v1.0-hybrid, gene05673-v1.0-hybrid, gene06496-v1.0-hybrid, gene08706-v1.0-hybrid, gene05544-v1.0-hybrid, gene15639-v1.0-hybrid, gene23090-v1.0-hybrid, gene17591-v1.0-hybrid, gene29851-v1.0-hybrid, gene19681-v1.0-hybrid, gene02567-v1.0-hybrid, gene05328-v1.0-hybrid, gene19219-v1.0-hybrid, gene03944-v1.0-hybrid, gene17851-v1.0-hybrid, gene07775-v1.0-hybrid, gene30671-v1.0-hybrid, gene30877-v1.0-hybrid, gene29678-v1.0-hybrid, gene12583-v1.0-hybrid, gene25401-v1.0-hybrid,
gene01548-v1.0-hybrid, gene13805-v1.0-hybrid, gene21599-v1.0-hybrid, gene05838-v1.0-hybrid, gene19644-v1.0-hybrid, gene00597-v1.0-hybrid, gene25593-v1.0-hybrid, gene16718-v1.0-hybrid, gene14704-v1.0-hybrid, gene32620-v1.0-hybrid, gene14140-v1.0-hybrid, gene23397-v1.0-hybrid, gene21535-v1.0-hybrid, gene03146-v1.0-hybrid, gene30483-v1.0-hybrid, gene32028-v1.0-hybrid, gene29381-v1.0-hybrid, gene10832-v1.0-hybrid, gene15622-v1.0-hybrid, gene01614-v1.0-hybrid, gene25946-v1.0-hybrid, gene17263-v1.0-hybrid, gene16770-v1.0-hybrid, gene24862-v1.0-hybrid, gene15139-v1.0-hybrid,
gene22220-v1.0-hybrid, gene12716-v1.0-hybrid, gene25263-v1.0-hybrid, gene29066-v1.0-hybrid, gene22746-v1.0-hybrid, gene31319-v1.0-hybrid, gene05796-v1.0-hybrid, gene25376-v1.0-hybrid, gene22153-v1.0-hybrid, gene20426-v1.0-hybrid, gene31596-v1.0-hybrid, gene21673-v1.0-hybrid, gene25583-v1.0-hybrid, gene25531-v1.0-hybrid, gene11577-v1.0-hybrid, gene29591-v1.0-hybrid, gene19710-v1.0-hybrid, gene17205-v1.0-hybrid, gene05625-v1.0-hybrid, gene22516-v1.0-hybrid, gene09208-v1.0-hybrid, gene02423-v1.0-hybrid, gene26536-v1.0-hybrid, gene04288-v1.0-hybrid, gene14718-v1.0-hybrid,
gene27512-v1.0-hybrid, gene10848-v1.0-hybrid, gene10757-v1.0-hybrid, gene10996-v1.0-hybrid, gene09144-v1.0-hybrid, gene27435-v1.0-hybrid, gene26905-v1.0-hybrid, gene31561-v1.0-hybrid, gene00993-v1.0-hybrid, gene30061-v1.0-hybrid, gene08539-v1.0-hybrid, gene12773-v1.0-hybrid, gene24682-v1.0-hybrid, gene08294-v1.0-hybrid, gene15375-v1.0-hybrid, gene20067-v1.0-hybrid, gene01708-v1.0-hybrid, gene13269-v1.0-hybrid, gene23248-v1.0-hybrid, gene21471-v1.0-hybrid, gene20939-v1.0-hybrid, gene24660-v1.0-hybrid, gene25447-v1.0-hybrid, gene18510-v1.0-hybrid, gene19920-v1.0-hybrid,
gene32130-v1.0-hybrid, gene05000-v1.0-hybrid, gene13506-v1.0-hybrid, gene00700-v1.0-hybrid, gene16552-v1.0-hybrid, gene17664-v1.0-hybrid, gene26850-v1.0-hybrid, gene22238-v1.0-hybrid, gene32005-v1.0-hybrid, gene24328-v1.0-hybrid, gene32459-v1.0-hybrid, gene31502-v1.0-hybrid, gene34585-v1.0-hybrid, gene24932-v1.0-hybrid, gene16758-v1.0-hybrid, gene05771-v1.0-hybrid, gene20165-v1.0-hybrid, gene05901-v1.0-hybrid, gene30253-v1.0-hybrid, gene26443-v1.0-hybrid, gene28594-v1.0-hybrid, gene26005-v1.0-hybrid, gene22743-v1.0-hybrid, gene07958-v1.0-hybrid, gene09794-v1.0-hybrid,
gene26675-v1.0-hybrid, gene16925-v1.0-hybrid, gene10505-v1.0-hybrid, gene15971-v1.0-hybrid, gene25394-v1.0-hybrid, gene17805-v1.0-hybrid, gene32324-v1.0-hybrid, gene03288-v1.0-hybrid, gene20884-v1.0-hybrid, gene09257-v1.0-hybrid, gene05207-v1.0-hybrid, gene11164-v1.0-hybrid, gene17561-v1.0-hybrid, gene22097-v1.0-hybrid, gene09999-v1.0-hybrid, gene16979-v1.0-hybrid, gene22531-v1.0-hybrid, gene09006-v1.0-hybrid, gene11328-v1.0-hybrid, gene12064-v1.0-hybrid, gene09493-v1.0-hybrid, gene33919-v1.0-hybrid, gene16867-v1.0-hybrid, gene06478-v1.0-hybrid, gene01209-v1.0-hybrid,
gene21546-v1.0-hybrid, gene08282-v1.0-hybrid, gene20918-v1.0-hybrid, gene23169-v1.0-hybrid, gene27916-v1.0-hybrid, gene22740-v1.0-hybrid, gene29475-v1.0-hybrid, gene12317-v1.0-hybrid, gene23091-v1.0-hybrid, gene32556-v1.0-hybrid, gene31860-v1.0-hybrid, gene09738-v1.0-hybrid, gene05498-v1.0-hybrid, gene07797-v1.0-hybrid, gene14768-v1.0-hybrid, gene31375-v1.0-hybrid, gene01197-v1.0-hybrid, gene04915-v1.0-hybrid, gene12312-v1.0-hybrid, gene29593-v1.0-hybrid, gene31583-v1.0-hybrid, gene05939-v1.0-hybrid, gene17464-v1.0-hybrid, gene00994-v1.0-hybrid, gene04984-v1.0-hybrid,
gene28592-v1.0-hybrid, gene17172-v1.0-hybrid, gene22227-v1.0-hybrid, gene08503-v1.0-hybrid, gene34289-v1.0-hybrid, gene16868-v1.0-hybrid, gene18317-v1.0-hybrid, gene06292-v1.0-hybrid, gene34003-v1.0-hybrid, gene14244-v1.0-hybrid, gene17284-v1.0-hybrid, gene21882-v1.0-hybrid, gene34599-v1.0-hybrid, gene03609-v1.0-hybrid, gene26473-v1.0-hybrid, gene09296-v1.0-hybrid, gene26042-v1.0-hybrid, gene06788-v1.0-hybrid, gene19831-v1.0-hybrid, gene15103-v1.0-hybrid, gene10131-v1.0-hybrid, gene26775-v1.0-hybrid, gene20898-v1.0-hybrid, gene20145-v1.0-hybrid, gene19328-v1.0-hybrid,
gene10884-v1.0-hybrid, gene08428-v1.0-hybrid, gene07689-v1.0-hybrid, gene35045-v1.0-hybrid, gene25314-v1.0-hybrid, gene18127-v1.0-hybrid, gene31899-v1.0-hybrid, gene24032-v1.0-hybrid, gene10519-v1.0-hybrid, gene24453-v1.0-hybrid, gene02320-v1.0-hybrid, gene25873-v1.0-hybrid, gene08479-v1.0-hybrid, gene23712-v1.0-hybrid, gene24844-v1.0-hybrid, gene13938-v1.0-hybrid, gene15889-v1.0-hybrid, gene08530-v1.0-hybrid, gene28505-v1.0-hybrid, gene16610-v1.0-hybrid, gene14902-v1.0-hybrid, gene29335-v1.0-hybrid, gene31896-v1.0-hybrid, gene16483-v1.0-hybrid, gene10838-v1.0-hybrid,
gene16235-v1.0-hybrid, gene27304-v1.0-hybrid, gene10123-v1.0-hybrid, gene21974-v1.0-hybrid, gene35182-v1.0-hybrid, gene29265-v1.0-hybrid, gene18625-v1.0-hybrid, gene00324-v1.0-hybrid, gene18631-v1.0-hybrid, gene31220-v1.0-hybrid, gene27313-v1.0-hybrid, gene13035-v1.0-hybrid, gene23822-v1.0-hybrid, gene25336-v1.0-hybrid, gene25995-v1.0-hybrid, gene26329-v1.0-hybrid, gene22993-v1.0-hybrid, gene24470-v1.0-hybrid, gene19722-v1.0-hybrid, gene03974-v1.0-hybrid, gene29740-v1.0-hybrid, gene13708-v1.0-hybrid, gene18253-v1.0-hybrid, gene09764-v1.0-hybrid, gene13993-v1.0-hybrid,
gene31730-v1.0-hybrid, gene31594-v1.0-hybrid, gene26224-v1.0-hybrid, gene27529-v1.0-hybrid, gene12606-v1.0-hybrid, gene16857-v1.0-hybrid, gene30215-v1.0-hybrid, gene24240-v1.0-hybrid, gene22992-v1.0-hybrid, gene31223-v1.0-hybrid, gene06850-v1.0-hybrid, gene14688-v1.0-hybrid, gene12711-v1.0-hybrid, gene04176-v1.0-hybrid, gene14360-v1.0-hybrid, gene21800-v1.0-hybrid, gene33986-v1.0-hybrid, gene05915-v1.0-hybrid, gene13366-v1.0-hybrid, gene17858-v1.0-hybrid, gene18533-v1.0-hybrid, gene03093-v1.0-hybrid, gene15983-v1.0-hybrid, gene12285-v1.0-hybrid, gene21494-v1.0-hybrid,
gene10354-v1.0-hybrid, gene04180-v1.0-hybrid, gene14271-v1.0-hybrid, gene21871-v1.0-hybrid, gene30610-v1.0-hybrid, gene19751-v1.0-hybrid, gene32684-v1.0-hybrid, gene12121-v1.0-hybrid, gene24589-v1.0-hybrid, gene13953-v1.0-hybrid, gene27443-v1.0-hybrid, gene33922-v1.0-hybrid, gene24560-v1.0-hybrid, gene01213-v1.0-hybrid, gene30081-v1.0-hybrid, gene14463-v1.0-hybrid, gene13693-v1.0-hybrid, gene26583-v1.0-hybrid, gene34366-v1.0-hybrid, gene31122-v1.0-hybrid, gene14952-v1.0-hybrid, gene27458-v1.0-hybrid, gene09316-v1.0-hybrid, gene03885-v1.0-hybrid, gene31564-v1.0-hybrid,
gene27538-v1.0-hybrid, gene32312-v1.0-hybrid, gene11943-v1.0-hybrid, gene27982-v1.0-hybrid, gene07721-v1.0-hybrid, gene21845-v1.0-hybrid, gene07798-v1.0-hybrid, gene15399-v1.0-hybrid, gene22881-v1.0-hybrid, gene19020-v1.0-hybrid, gene16307-v1.0-hybrid, gene26253-v1.0-hybrid, gene06545-v1.0-hybrid, gene19452-v1.0-hybrid, gene22765-v1.0-hybrid, gene16679-v1.0-hybrid, gene21020-v1.0-hybrid, gene27075-v1.0-hybrid, gene19434-v1.0-hybrid, gene00548-v1.0-hybrid, gene28297-v1.0-hybrid, gene14169-v1.0-hybrid, gene18341-v1.0-hybrid, gene01237-v1.0-hybrid, gene22706-v1.0-hybrid,
gene26683-v1.0-hybrid, gene15631-v1.0-hybrid, gene13803-v1.0-hybrid, gene04440-v1.0-hybrid, gene19962-v1.0-hybrid, gene31505-v1.0-hybrid, gene17687-v1.0-hybrid, gene23274-v1.0-hybrid, gene09780-v1.0-hybrid, gene08806-v1.0-hybrid, gene16005-v1.0-hybrid, gene12067-v1.0-hybrid, gene13645-v1.0-hybrid, gene06533-v1.0-hybrid, gene06516-v1.0-hybrid, gene16859-v1.0-hybrid, gene24827-v1.0-hybrid, gene02646-v1.0-hybrid, gene02228-v1.0-hybrid, gene22083-v1.0-hybrid, gene23872-v1.0-hybrid, gene18215-v1.0-hybrid, gene04403-v1.0-hybrid, gene28245-v1.0-hybrid, gene22766-v1.0-hybrid,
gene25031-v1.0-hybrid, gene21046-v1.0-hybrid, gene28753-v1.0-hybrid, gene27463-v1.0-hybrid, gene20059-v1.0-hybrid, gene22887-v1.0-hybrid, gene10067-v1.0-hybrid, gene28996-v1.0-hybrid, gene09479-v1.0-hybrid, gene28640-v1.0-hybrid, gene06464-v1.0-hybrid, gene01041-v1.0-hybrid, gene22991-v1.0-hybrid, gene24426-v1.0-hybrid, gene16669-v1.0-hybrid, gene13517-v1.0-hybrid, gene24232-v1.0-hybrid, gene15544-v1.0-hybrid, gene00336-v1.0-hybrid, gene14825-v1.0-hybrid, gene07827-v1.0-hybrid, gene20636-v1.0-hybrid, gene11574-v1.0-hybrid, gene11196-v1.0-hybrid, gene11991-v1.0-hybrid,
gene10829-v1.0-hybrid, gene35013-v1.0-hybrid, gene05865-v1.0-hybrid, gene28202-v1.0-hybrid, gene11598-v1.0-hybrid, gene24520-v1.0-hybrid, gene24476-v1.0-hybrid, gene18513-v1.0-hybrid, gene00747-v1.0-hybrid, gene19736-v1.0-hybrid, gene29659-v1.0-hybrid, gene28443-v1.0-hybrid, gene15307-v1.0-hybrid, gene18032-v1.0-hybrid, gene21715-v1.0-hybrid, gene29129-v1.0-hybrid, gene18555-v1.0-hybrid, gene19741-v1.0-hybrid, gene06632-v1.0-hybrid, gene10283-v1.0-hybrid, gene02068-v1.0-hybrid, gene30576-v1.0-hybrid, gene06916-v1.0-hybrid, gene11804-v1.0-hybrid, gene18396-v1.0-hybrid,
gene28945-v1.0-hybrid, gene13698-v1.0-hybrid, gene28271-v1.0-hybrid, gene14223-v1.0-hybrid, gene24724-v1.0-hybrid, gene19525-v1.0-hybrid, gene01346-v1.0-hybrid, gene23100-v1.0-hybrid, gene11997-v1.0-hybrid, gene01105-v1.0-hybrid, gene13052-v1.0-hybrid, gene23127-v1.0-hybrid, gene26770-v1.0-hybrid, gene16774-v1.0-hybrid, gene10175-v1.0-hybrid, gene06117-v1.0-hybrid, gene17698-v1.0-hybrid, gene00148-v1.0-hybrid, gene25131-v1.0-hybrid, gene20825-v1.0-hybrid, gene28707-v1.0-hybrid, gene01972-v1.0-hybrid, gene03606-v1.0-hybrid, gene09452-v1.0-hybrid, gene01016-v1.0-hybrid,
gene04317-v1.0-hybrid, gene03777-v1.0-hybrid, gene09181-v1.0-hybrid, gene13454-v1.0-hybrid, gene15878-v1.0-hybrid, gene30073-v1.0-hybrid, gene09733-v1.0-hybrid, gene01750-v1.0-hybrid, gene08804-v1.0-hybrid, gene16914-v1.0-hybrid, gene29868-v1.0-hybrid, gene25242-v1.0-hybrid, gene10198-v1.0-hybrid, gene27876-v1.0-hybrid, gene11198-v1.0-hybrid, gene12181-v1.0-hybrid, gene30881-v1.0-hybrid, gene19682-v1.0-hybrid, gene27340-v1.0-hybrid, gene12724-v1.0-hybrid, gene12582-v1.0-hybrid, gene23647-v1.0-hybrid, gene09540-v1.0-hybrid, gene31102-v1.0-hybrid, gene21282-v1.0-hybrid,
gene09632-v1.0-hybrid, gene02451-v1.0-hybrid, gene15335-v1.0-hybrid, gene13479-v1.0-hybrid, gene07801-v1.0-hybrid, gene07674-v1.0-hybrid, gene01875-v1.0-hybrid, gene32546-v1.0-hybrid, gene10633-v1.0-hybrid, gene27170-v1.0-hybrid, gene24898-v1.0-hybrid, gene31393-v1.0-hybrid, gene26142-v1.0-hybrid, gene14459-v1.0-hybrid, gene24752-v1.0-hybrid, gene28000-v1.0-hybrid, gene20142-v1.0-hybrid, gene17901-v1.0-hybrid, gene17516-v1.0-hybrid, gene12625-v1.0-hybrid, gene18657-v1.0-hybrid, gene23143-v1.0-hybrid, gene26105-v1.0-hybrid, gene18799-v1.0-hybrid, gene26638-v1.0-hybrid,
gene29660-v1.0-hybrid, gene08863-v1.0-hybrid, gene30244-v1.0-hybrid, gene04186-v1.0-hybrid, gene03335-v1.0-hybrid, gene25231-v1.0-hybrid, gene06434-v1.0-hybrid, gene13811-v1.0-hybrid, gene26131-v1.0-hybrid, gene31821-v1.0-hybrid, gene14521-v1.0-hybrid, gene14871-v1.0-hybrid, gene23530-v1.0-hybrid, gene11644-v1.0-hybrid, gene24850-v1.0-hybrid, gene02310-v1.0-hybrid, gene02150-v1.0-hybrid, gene32608-v1.0-hybrid, gene28033-v1.0-hybrid, gene14723-v1.0-hybrid, gene10803-v1.0-hybrid, gene07430-v1.0-hybrid, gene17153-v1.0-hybrid, gene26262-v1.0-hybrid, gene31183-v1.0-hybrid,
gene08736-v1.0-hybrid, gene03149-v1.0-hybrid, gene03642-v1.0-hybrid, gene20859-v1.0-hybrid, gene30750-v1.0-hybrid, gene01212-v1.0-hybrid, gene17738-v1.0-hybrid, gene18723-v1.0-hybrid, gene30393-v1.0-hybrid, gene26811-v1.0-hybrid, gene32628-v1.0-hybrid, gene26652-v1.0-hybrid, gene25900-v1.0-hybrid, gene21318-v1.0-hybrid, gene16563-v1.0-hybrid, gene13086-v1.0-hybrid, gene21078-v1.0-hybrid, gene33978-v1.0-hybrid, gene11066-v1.0-hybrid, gene30734-v1.0-hybrid, gene25022-v1.0-hybrid, gene32521-v1.0-hybrid, gene08630-v1.0-hybrid, gene18848-v1.0-hybrid, gene21802-v1.0-hybrid,
gene09802-v1.0-hybrid, gene02046-v1.0-hybrid, gene12059-v1.0-hybrid, gene27470-v1.0-hybrid, gene14736-v1.0-hybrid, gene27091-v1.0-hybrid, gene27994-v1.0-hybrid, gene12251-v1.0-hybrid, gene03114-v1.0-hybrid, gene03156-v1.0-hybrid, gene26859-v1.0-hybrid, gene09555-v1.0-hybrid, gene26815-v1.0-hybrid, gene06507-v1.0-hybrid, gene21931-v1.0-hybrid, gene07043-v1.0-hybrid, gene07666-v1.0-hybrid, gene20058-v1.0-hybrid, gene01909-v1.0-hybrid, gene12097-v1.0-hybrid, gene17749-v1.0-hybrid, gene06476-v1.0-hybrid, gene34051-v1.0-hybrid, gene26461-v1.0-hybrid, gene28130-v1.0-hybrid,
gene21456-v1.0-hybrid, gene11235-v1.0-hybrid, gene16441-v1.0-hybrid, gene10572-v1.0-hybrid, gene33981-v1.0-hybrid, gene03427-v1.0-hybrid, gene16381-v1.0-hybrid, gene14712-v1.0-hybrid, gene31286-v1.0-hybrid, gene07531-v1.0-hybrid, gene30358-v1.0-hybrid, gene10349-v1.0-hybrid, gene13574-v1.0-hybrid, gene29005-v1.0-hybrid, gene12126-v1.0-hybrid, gene28544-v1.0-hybrid, gene11711-v1.0-hybrid, gene08440-v1.0-hybrid, gene06733-v1.0-hybrid, gene21877-v1.0-hybrid, gene06925-v1.0-hybrid, gene26753-v1.0-hybrid, gene02447-v1.0-hybrid, gene20584-v1.0-hybrid, gene14065-v1.0-hybrid,
gene06692-v1.0-hybrid, gene18168-v1.0-hybrid, gene14212-v1.0-hybrid, gene30041-v1.0-hybrid, gene28442-v1.0-hybrid, gene14611-v1.0-hybrid, gene03802-v1.0-hybrid, gene13618-v1.0-hybrid, gene16382-v1.0-hybrid, gene24941-v1.0-hybrid, gene32378-v1.0-hybrid, gene27611-v1.0-hybrid, gene28936-v1.0-hybrid, gene30981-v1.0-hybrid, gene20507-v1.0-hybrid, gene19824-v1.0-hybrid, gene05910-v1.0-hybrid, gene28341-v1.0-hybrid, gene23814-v1.0-hybrid, gene31488-v1.0-hybrid, gene22824-v1.0-hybrid, gene15390-v1.0-hybrid, gene05824-v1.0-hybrid, gene26382-v1.0-hybrid, gene22968-v1.0-hybrid,
gene05462-v1.0-hybrid, gene24008-v1.0-hybrid, gene25646-v1.0-hybrid, gene23927-v1.0-hybrid, gene26193-v1.0-hybrid, gene21285-v1.0-hybrid, gene12917-v1.0-hybrid, gene01144-v1.0-hybrid, gene08006-v1.0-hybrid, gene07995-v1.0-hybrid, gene11135-v1.0-hybrid, gene03162-v1.0-hybrid, gene07957-v1.0-hybrid, gene21035-v1.0-hybrid, gene13691-v1.0-hybrid, gene34207-v1.0-hybrid, gene21429-v1.0-hybrid, gene11885-v1.0-hybrid, gene02422-v1.0-hybrid, gene15389-v1.0-hybrid, gene18234-v1.0-hybrid, gene10025-v1.0-hybrid, gene22853-v1.0-hybrid, gene24733-v1.0-hybrid, gene00443-v1.0-hybrid,
gene03936-v1.0-hybrid, gene32595-v1.0-hybrid, gene31365-v1.0-hybrid, gene28953-v1.0-hybrid, gene10122-v1.0-hybrid, gene30052-v1.0-hybrid, gene01441-v1.0-hybrid, gene27059-v1.0-hybrid, gene16562-v1.0-hybrid, gene08195-v1.0-hybrid, gene13135-v1.0-hybrid, gene09275-v1.0-hybrid, gene25566-v1.0-hybrid, gene29496-v1.0-hybrid, gene18539-v1.0-hybrid, gene16113-v1.0-hybrid, gene22344-v1.0-hybrid, gene20332-v1.0-hybrid, gene30404-v1.0-hybrid, gene19865-v1.0-hybrid, gene14016-v1.0-hybrid, gene02098-v1.0-hybrid, gene24374-v1.0-hybrid, gene23409-v1.0-hybrid, gene29285-v1.0-hybrid,
gene11459-v1.0-hybrid, gene24557-v1.0-hybrid, gene26031-v1.0-hybrid, gene23182-v1.0-hybrid, gene29122-v1.0-hybrid, gene14308-v1.0-hybrid, gene16211-v1.0-hybrid, gene12301-v1.0-hybrid, gene14374-v1.0-hybrid, gene12552-v1.0-hybrid, gene15106-v1.0-hybrid, gene11424-v1.0-hybrid, gene06622-v1.0-hybrid, gene22003-v1.0-hybrid, gene26022-v1.0-hybrid, gene31092-v1.0-hybrid, gene26048-v1.0-hybrid, gene02556-v1.0-hybrid, gene18405-v1.0-hybrid, gene29134-v1.0-hybrid, gene32367-v1.0-hybrid, gene08334-v1.0-hybrid, gene11801-v1.0-hybrid, gene07330-v1.0-hybrid, gene07680-v1.0-hybrid,
gene23553-v1.0-hybrid, gene06743-v1.0-hybrid, gene07578-v1.0-hybrid, gene27714-v1.0-hybrid, gene19018-v1.0-hybrid, gene13063-v1.0-hybrid, gene27315-v1.0-hybrid, gene07498-v1.0-hybrid, gene01480-v1.0-hybrid, gene14855-v1.0-hybrid, gene13354-v1.0-hybrid, gene10357-v1.0-hybrid, gene05519-v1.0-hybrid, gene28532-v1.0-hybrid, gene32155-v1.0-hybrid, gene27127-v1.0-hybrid, gene17580-v1.0-hybrid, gene23034-v1.0-hybrid, gene01100-v1.0-hybrid, gene18375-v1.0-hybrid, gene15045-v1.0-hybrid, gene09984-v1.0-hybrid, gene31446-v1.0-hybrid, gene13219-v1.0-hybrid, gene31900-v1.0-hybrid,
gene14400-v1.0-hybrid, gene08108-v1.0-hybrid, gene10244-v1.0-hybrid, gene28272-v1.0-hybrid, gene15609-v1.0-hybrid, gene08432-v1.0-hybrid, gene15973-v1.0-hybrid, gene21701-v1.0-hybrid, gene04293-v1.0-hybrid, gene34235-v1.0-hybrid, gene16124-v1.0-hybrid, gene14166-v1.0-hybrid, gene27344-v1.0-hybrid, gene16953-v1.0-hybrid, gene00431-v1.0-hybrid, gene01431-v1.0-hybrid, gene18836-v1.0-hybrid, gene21966-v1.0-hybrid, gene13259-v1.0-hybrid, gene06080-v1.0-hybrid, gene01202-v1.0-hybrid, gene01945-v1.0-hybrid, gene29476-v1.0-hybrid, gene27440-v1.0-hybrid, gene29619-v1.0-hybrid,
gene20928-v1.0-hybrid, gene27679-v1.0-hybrid, gene02197-v1.0-hybrid, gene30851-v1.0-hybrid, gene23002-v1.0-hybrid, gene13050-v1.0-hybrid, gene18664-v1.0-hybrid, gene09017-v1.0-hybrid, gene18751-v1.0-hybrid, gene07494-v1.0-hybrid, gene13007-v1.0-hybrid, gene14371-v1.0-hybrid, gene01951-v1.0-hybrid, gene03717-v1.0-hybrid, gene09773-v1.0-hybrid, gene32069-v1.0-hybrid, gene18609-v1.0-hybrid, gene27997-v1.0-hybrid, gene14703-v1.0-hybrid, gene21523-v1.0-hybrid, gene23444-v1.0-hybrid, gene13688-v1.0-hybrid, gene32502-v1.0-hybrid, gene06691-v1.0-hybrid, gene15997-v1.0-hybrid

Regulon: gene29662-v1.0-hybrid targets
